Glycerophospholipid metabolism in Breznakia blatticola

Class: Membrane lipid metabolism. Proteins placed by automatic annotation (unreviewed entries).

Member: glycerol-3-phosphate dehydrogenase [NAD(P)(+)] (EC 1.1.1.94); glycerol-3-phosphate dehydrogenase (NAD(+)) (EC 1.1.1.8). Genes: gpsA (EDD63_13020, A0A4R7ZBD6)
  sn-glycerol 3-phosphate + NAD(+) = dihydroxyacetone phosphate + NADH + H(+) [RHEA:11092]
  sn-glycerol 3-phosphate + NADP(+) = dihydroxyacetone phosphate + NADPH + H(+) [RHEA:11096]
